One subsystem of KBase model GCF_000328565.1, a genome-scale metabolic model of Mycobacterium sp. JS623: 9 reactions and 7 genes.
The model file names no subsystems; reactions are grouped by the subsystem or pathway that their identifiers have in BiGG, VMH, KEGG or MetaCyc, so a group may be only a fragment of its pathway.

- D-Ribulose5-phosphate => Formate + H+ + 3-4-dihydroxy-2-butanone4-phosphate in the cytosol. D-ribulose 5-phosphate formate-lyase (L-3,4-dihydroxybutan-2-one 4-phosphate-forming) (EC 4.1.99.12), encoded by MYCSM_RS25050 and MYCSM_RS08745 and MYCSM_RS13680.
- 4--1-D-Ribitylamino-5-aminouracil + 3-4-dihydroxy-2-butanone4-phosphate <=> 2 H2O + Phosphate + H+ + 6-7-Dimethyl-8--1-D-ribityllumazine in the cytosol. 5-amino-6-(D-ribitylamino)uracil butanedionetransferase (EC 2.5.1.78), encoded by MYCSM_RS13685.
- H+ + 2 6-7-Dimethyl-8--1-D-ribityllumazine => Riboflavin + 4--1-D-Ribitylamino-5-aminouracil in the cytosol. 6,7-Dimethyl-8-(1-D-ribityl)lumazine:6,7-dimethyl-8-(1-D-ribityl)lumazine 2,3-butanediyltransferase (EC 2.5.1.9), encoded by MYCSM_RS13675.
- ATP + Riboflavin <=> ADP + FMN + H+ in the cytosol. ATP:riboflavin 5'-phosphotransferase (EC 2.7.1.26), encoded by MYCSM_RS11945.
- ATP + FMN => PPi + FAD in the cytosol. ATP:FMN adenylyltransferase (EC 2.7.7.2), encoded by MYCSM_RS11945.
- 3 H2O + GTP => PPi + Formate + 3 H+ + 2,5-Diamino-6-(5'-phosphoribosylamino)-4-pyrimidineone in the cytosol. GTP 7,8-8,9-dihydrolase (diphosphate-forming) (EC 3.5.4.25), encoded by MYCSM_RS25050 and MYCSM_RS08745 and MYCSM_RS13680.
- H2O + H+ + 2,5-Diamino-6-(5'-phosphoribosylamino)-4-pyrimidineone => NH3 + 5-Amino-6--5-phosphoribosylaminouracil in the cytosol. 2,5-Diamino-6-hydroxy-4-(5-phosphoribosylamino)-pyrimidine 2-aminohydrolase (EC 3.5.4.26), encoded by MYCSM_RS13645.
- NADP + 5-Amino-6--5-phosphoribitylaminouracil <=> NADPH + H+ + 5-Amino-6--5-phosphoribosylaminouracil in the cytosol. 5-amino-6-(5-phosphoribitylamino)uracil:NADP+ 1'-oxidoreductase (EC 1.1.1.193), encoded by MYCSM_RS13645.
- H2O + 5-Amino-6--5-phosphoribitylaminouracil => Phosphate + 4--1-D-Ribitylamino-5-aminouracil in the cytosol. pyrimidine phosphatase (EC 3.1.3.-, 3.1.3.104), no gene assigned.

Genes: MYCSM_RS25050, MYCSM_RS08745, MYCSM_RS13680, MYCSM_RS11945, MYCSM_RS13685, MYCSM_RS13675, MYCSM_RS13645

Subsystem: Riboflavin metabolism